One subsystem of EMBL GEMs Cellulomonas flavigena DSM 20109, a genome-scale metabolic model of Cellulomonas flavigena DSM 20109: 5 reactions and 2 genes.
The model file names no subsystems; reactions are grouped by the subsystem or pathway that their identifiers have in BiGG, VMH, KEGG or MetaCyc, so a group may be only a fragment of its pathway.

1. DCPDPS
   Farnesyl diphosphate + 7 Isopentenyl diphosphate → 7 Diphosphate + (E,E,E,E,E,E,E,Z,Z) Decaprenyl diphosphate  (cytosol)

2. UDPDPS2
   Isopentenyl diphosphate + (E,E,E,E,E,E,E,Z,Z) Decaprenyl diphosphate → Diphosphate + Undecaprenyl diphosphate  (cytosol)
   Genes: WP_013117413.1

3. Decaprenyl synthase, EC 2.5.1.91
   Farnesyl diphosphate + 7 Isopentenyl diphosphate → 7 Diphosphate + All trans Decaprenyl diphosphate  (cytosol)

4. Undecaprenyl-diphosphate synthase
   Isopentenyl diphosphate + All trans Decaprenyl diphosphate → Diphosphate + Undecaprenyl diphosphate  (cytosol)
   Genes: WP_013117413.1

5. 2C-methyl-D-erythritol 2,4 cyclodiphosphate dehydratase
   2-C-methyl-D-erythritol 2,4-cyclodiphosphate + H+ → 1-hydroxy-2-methyl-2-(E)-butenyl 4-diphosphate + H2O  (cytosol)
   Genes: WP_013116733.1

Genes: WP_013116733.1, WP_013117413.1

Subsystem: Polyprenyl Metabolism